Pathway: Glycine, serine and threonine metabolism - Corynebacterium striatum
KEGG pathway cstr00260
Organism: Corynebacterium striatum (Prokaryotes > Bacteria > Actinomycetota > Corynebacterium)
Derived from the reference map by orthology, which does not show that the pathway is active here.
Class: Metabolism > Amino acid metabolism

[Threonine biosynthesis, aspartate => homoserine => threonine (module M00018, complete in this genome)]
(1) L-Aspartate => 4-Phospho-L-aspartate. ATP + L-Aspartate <=> ADP + 4-Phospho-L-aspartate (R00480, EC 2.7.2.4). Catalysed by aspartate kinase: CBE89_12845.
(2) 4-Phospho-L-aspartate => L-Aspartate 4-semialdehyde. L-Aspartate 4-semialdehyde + Orthophosphate + NADP+ <=> 4-Phospho-L-aspartate + NADPH + H+ (R02291, EC 1.2.1.11). Catalysed by aspartate-semialdehyde dehydrogenase: CBE89_12840.
(3) L-Aspartate 4-semialdehyde <=> L-Homoserine. L-Homoserine + NAD+ <=> L-Aspartate 4-semialdehyde + NADH + H+ (R01773, EC 1.1.1.3). Catalysed by homoserine dehydrogenase: CBE89_08310. Alternatively: L-Homoserine + NADP+ <=> L-Aspartate 4-semialdehyde + NADPH + H+ (R01775, EC 1.1.1.3). Catalysed by homoserine dehydrogenase: CBE89_08310.
(4) L-Homoserine => O-Phospho-L-homoserine. ATP + L-Homoserine <=> ADP + O-Phospho-L-homoserine (R01771, EC 2.7.1.39). Catalysed by homoserine kinase: CBE89_08305.
(5) O-Phospho-L-homoserine => L-Threonine. O-Phospho-L-homoserine + H2O <=> L-Threonine + Orthophosphate (R01466, EC 4.2.3.1). Catalysed by threonine synthase: CBE89_04785.

[Serine biosynthesis, glycerate-3P => serine (module M00020, complete in this genome)]
(1) 3-Phospho-D-glycerate <=> 3-Phosphonooxypyruvate. 3-Phospho-D-glycerate + NAD+ <=> 3-Phosphonooxypyruvate + NADH + H+ (R01513, EC 1.1.1.95). Catalysed by D-3-phosphoglycerate dehydrogenase / 2-oxoglutarate reductase: CBE89_07855.
(2) 3-Phosphonooxypyruvate <=> O-Phospho-L-serine. O-Phospho-L-serine + 2-Oxoglutarate <=> 3-Phosphonooxypyruvate + L-Glutamate (R04173, EC 2.6.1.52). Catalysed by phosphoserine aminotransferase: CBE89_09610.
(3) O-Phospho-L-serine => L-Serine. O-Phospho-L-serine + H2O <=> L-Serine + Orthophosphate (R00582, EC 3.1.3.3). Catalysed by phosphoserine phosphatase: CBE89_03360.

[Betaine biosynthesis, choline => betaine (module M00555, complete in this genome)]
(1) Choline => Betaine aldehyde. Choline + Acceptor <=> Betaine aldehyde + Reduced acceptor (R01025, EC 1.1.99.1). Catalysed by choline dehydrogenase: CBE89_00450.
(2) Betaine aldehyde => Betaine. Betaine aldehyde + NAD+ + H2O <=> Betaine + NADH + 2 H+ (R02565, EC 1.2.1.8). Catalysed by betaine-aldehyde dehydrogenase: CBE89_00460. Alternatively: Betaine aldehyde + NADP+ + H2O <=> Betaine + NADPH + 2 H+ (R02566, EC 1.2.1.8). Catalysed by betaine-aldehyde dehydrogenase: CBE89_00460.

[Glycine cleavage system (module M00621, complete in this genome)]
(1) Glycine + Lipoylprotein <=> [Protein]-S8-aminomethyldihydrolipoyllysine + CO2 (R03425, EC 1.4.4.2). Catalysed by glycine cleavage system P protein (glycine dehydrogenase): CBE89_04895.
(2) [Protein]-S8-aminomethyldihydrolipoyllysine + Tetrahydrofolate <=> Dihydrolipoylprotein + 5,10-Methylenetetrahydrofolate + Ammonia (R04125, EC 2.1.2.10). Catalysed by glycine cleavage system T protein (aminomethyltransferase): CBE89_04890.
(3) Dihydrolipoylprotein => Lipoylprotein. Dihydrolipoylprotein + NAD+ <=> Lipoylprotein + NADH + H+ (R03815, EC 1.8.1.4). Catalysed by dihydrolipoyl dehydrogenase: CBE89_12460.
(4) From the substrate of step 2: Glycine + Tetrahydrofolate => Ammonia + 5,10-Methylenetetrahydrofolate. Glycine + Tetrahydrofolate + NAD+ <=> 5,10-Methylenetetrahydrofolate + Ammonia + CO2 + NADH + H+ (R01221, EC 1.4.1.27). Catalysed by glycine cleavage system P protein (glycine dehydrogenase): CBE89_04895; dihydrolipoyl dehydrogenase: CBE89_12460; glycine cleavage system T protein (aminomethyltransferase): CBE89_04890; glycine cleavage system H protein: CBE89_04885.

[Further reactions]
  Glycine <=> L-Serine. 5,10-Methylenetetrahydrofolate + Glycine + H2O <=> Tetrahydrofolate + L-Serine (R00945, EC 2.1.2.1). Catalysed by glycine hydroxymethyltransferase: CBE89_08955.
  L-Serine => Pyruvate. L-Serine <=> Pyruvate + Ammonia (R00220, EC 4.3.1.17, 4.3.1.19). Catalysed by L-serine dehydratase: CBE89_06105, CBE89_06565; threonine dehydratase: CBE89_05225.
  L-Threonine <=> Glycine. L-Threonine <=> Glycine + Acetaldehyde (R00751, EC 4.1.2.48). Catalysed by threonine aldolase: CBE89_11260.
  Glycine <=> L-Allothreonine. L-Allothreonine <=> Glycine + Acetaldehyde (R06171, EC 4.1.2.48). Catalysed by threonine aldolase: CBE89_11260.
  L-Threonine => 2-Oxobutanoate. L-Threonine <=> 2-Oxobutanoate + Ammonia (R00996, EC 4.3.1.19). Catalysed by threonine dehydratase: CBE89_05225.
  L-Serine => L-Tryptophan. L-Serine + Indoleglycerol phosphate <=> L-Tryptophan + D-Glyceraldehyde 3-phosphate + H2O (R02722, EC 4.2.1.20). Catalysed by tryptophan synthase alpha chain: CBE89_01260; tryptophan synthase beta chain: CBE89_01265.
  D-Glycerate => 2-Phospho-D-glycerate. D-Glycerate + ATP <=> 2-Phospho-D-glycerate + ADP (R08572, EC 2.7.1.165). Catalysed by glycerate 2-kinase: CBE89_05380.
  2-Phospho-D-glycerate <=> 3-Phospho-D-glycerate (R01518, EC 5.4.2.11). Catalysed by 2,3-bisphosphoglycerate-dependent phosphoglycerate mutase: CBE89_12130.

[Modules complete in this genome]
  Serine biosynthesis, glycerate-3P => serine (M00020)
  Threonine biosynthesis, aspartate => homoserine => threonine (M00018)
  Betaine biosynthesis, choline => betaine (M00555)
  Glycine cleavage system (M00621)
